A KEGG organism pathway
Organism: Lactobacillus helveticus CNRZ32 (Prokaryotes > Bacteria > Bacilli > Lactobacillus)
Genes are placed on KEGG's reference pathway by orthology. The organism may not use every step.

## Reaction sequence 1 (genes listed for only part of it)
1) 5-Phospho-alpha-D-ribose 1-diphosphate + L-Glutamine => 5-Phosphoribosylamine. 5-Phosphoribosylamine + Diphosphate + L-Glutamate <=> L-Glutamine + 5-Phospho-alpha-D-ribose 1-diphosphate + H2O (R01072, EC 2.4.2.14). Catalysed by amidophosphoribosyltransferase: lhe_1426.
2) 5-Phosphoribosylamine => 5'-Phosphoribosylglycinamide. ATP + 5-Phosphoribosylamine + Glycine <=> ADP + Orthophosphate + 5'-Phosphoribosylglycinamide (R04144, EC 6.3.4.13). Catalysed by phosphoribosylamine---glycine ligase: lhe_1423.
3) 5'-Phosphoribosylglycinamide => 5'-Phosphoribosyl-N-formylglycinamide. Reaction R04325 or R06974. No gene is listed for this step.
4) 5'-Phosphoribosyl-N-formylglycinamide => 2-(Formamido)-N1-(5'-phosphoribosyl)acetamidine. ATP + 5'-Phosphoribosyl-N-formylglycinamide + L-Glutamine + H2O <=> ADP + Orthophosphate + 2-(Formamido)-N1-(5'-phosphoribosyl)acetamidine + L-Glutamate (R04463, EC 6.3.5.3). Catalysed by phosphoribosylformylglycinamidine synthase subunit PurS: lhe_1429; phosphoribosylformylglycinamidine synthase subunit PurQ / glutaminase: lhe_1428; phosphoribosylformylglycinamidine synthase subunit PurL: lhe_1427.
5) 2-(Formamido)-N1-(5'-phosphoribosyl)acetamidine => Aminoimidazole ribotide. ATP + 2-(Formamido)-N1-(5'-phosphoribosyl)acetamidine <=> ADP + Orthophosphate + Aminoimidazole ribotide (R04208, EC 6.3.3.1). Catalysed by phosphoribosylformylglycinamidine cyclo-ligase: lhe_1425.
6) Aminoimidazole ribotide => 5-Carboxyamino-1-(5-phospho-D-ribosyl)imidazole. ATP + Aminoimidazole ribotide + HCO3- <=> ADP + Orthophosphate + 5-Carboxyamino-1-(5-phospho-D-ribosyl)imidazole (R07404, EC 6.3.4.18). Catalysed by 5-(carboxyamino)imidazole ribonucleotide synthase: lhe_1431.
7) 5-Carboxyamino-1-(5-phospho-D-ribosyl)imidazole <=> 1-(5-Phospho-D-ribosyl)-5-amino-4-imidazolecarboxylate (R07405, EC 5.4.99.18). Catalysed by 5-(carboxyamino)imidazole ribonucleotide mutase: lhe_1432.
8) 1-(5-Phospho-D-ribosyl)-5-amino-4-imidazolecarboxylate <=> 1-(5'-Phosphoribosyl)-5-amino-4-(N-succinocarboxamide)-imidazole. ATP + 1-(5-Phospho-D-ribosyl)-5-amino-4-imidazolecarboxylate + L-Aspartate <=> ADP + Orthophosphate + 1-(5'-Phosphoribosyl)-5-amino-4-(N-succinocarboxamide)-imidazole (R04591, EC 6.3.2.6). Catalysed by phosphoribosylaminoimidazole-succinocarboxamide synthase: lhe_1430.
9) 1-(5'-Phosphoribosyl)-5-amino-4-(N-succinocarboxamide)-imidazole <=> 1-(5'-Phosphoribosyl)-5-amino-4-imidazolecarboxamide. 1-(5'-Phosphoribosyl)-5-amino-4-(N-succinocarboxamide)-imidazole <=> Fumarate + 1-(5'-Phosphoribosyl)-5-amino-4-imidazolecarboxamide (R04559, EC 4.3.2.2). Catalysed by adenylosuccinate lyase: purB (lhe_0233).
10) 1-(5'-Phosphoribosyl)-5-amino-4-imidazolecarboxamide => 1-(5'-Phosphoribosyl)-5-formamido-4-imidazolecarboxamide. 10-Formyltetrahydrofolate + 1-(5'-Phosphoribosyl)-5-amino-4-imidazolecarboxamide <=> Tetrahydrofolate + 1-(5'-Phosphoribosyl)-5-formamido-4-imidazolecarboxamide (R04560, EC 2.1.2.3). Catalysed by phosphoribosylaminoimidazolecarboxamide formyltransferase / IMP cyclohydrolase: lhe_1424.
11) 1-(5'-Phosphoribosyl)-5-formamido-4-imidazolecarboxamide <=> IMP. IMP + H2O <=> 1-(5'-Phosphoribosyl)-5-formamido-4-imidazolecarboxamide (R01127, EC 3.5.4.10). Catalysed by phosphoribosylaminoimidazolecarboxamide formyltransferase / IMP cyclohydrolase: lhe_1424.

## Reaction sequence 2 (genes listed for only part of it)
1) IMP => Xanthosine 5'-phosphate. IMP + NAD+ + H2O <=> Xanthosine 5'-phosphate + NADH + H+ (R01130, EC 1.1.1.205). Catalysed by IMP dehydrogenase: lhe_1873.
2) Xanthosine 5'-phosphate => GMP. ATP + Xanthosine 5'-phosphate + Ammonia <=> AMP + Diphosphate + GMP (R01230, EC 6.3.5.2). Catalysed by GMP synthase (glutamine-hydrolysing): lhe_1830. Alternatively: ATP + Xanthosine 5'-phosphate + L-Glutamine + H2O <=> AMP + Diphosphate + GMP + L-Glutamate (R01231, EC 6.3.5.2). Catalysed by GMP synthase (glutamine-hydrolysing): lhe_1830.
3) GMP <=> GDP. ATP + GMP <=> ADP + GDP (R00332, EC 2.7.4.8). Catalysed by guanylate kinase: lhe_0396, lhe_1330.
4) GDP <=> GTP. Reaction R00330. No gene is listed for this step.

## Reaction sequence 3 (genes listed for only part of it)
1) IMP => N6-(1,2-Dicarboxyethyl)-AMP. GTP + IMP + L-Aspartate <=> GDP + Orthophosphate + N6-(1,2-Dicarboxyethyl)-AMP (R01135, EC 6.3.4.4). Catalysed by adenylosuccinate synthase: purA (lhe_0232).
2) N6-(1,2-Dicarboxyethyl)-AMP => AMP. N6-(1,2-Dicarboxyethyl)-AMP <=> Fumarate + AMP (R01083, EC 4.3.2.2). Catalysed by adenylosuccinate lyase: purB.
3) AMP <=> ADP. ATP + AMP <=> 2 ADP (R00127, EC 2.7.4.3). Catalysed by adenylate kinase: lhe_1768.
4) ADP <=> ATP. Reaction R00331. No gene is listed for this step.

## Further reactions
* Adenosine => Inosine. Adenosine + H2O <=> Inosine + Ammonia (R01560, EC 3.5.4.4). Catalysed by adenosine deaminase: lhe_0460.
* D-Ribose 5-phosphate => 5-Phospho-alpha-D-ribose 1-diphosphate. ATP + D-Ribose 5-phosphate <=> AMP + 5-Phospho-alpha-D-ribose 1-diphosphate (R01049, EC 2.7.6.1). Catalysed by ribose-phosphate pyrophosphokinase: lhe_0147, lhe_1847.
* 1-(5'-Phosphoribosyl)-5-amino-4-imidazolecarboxamide <=> 5-Amino-4-imidazolecarboxyamide. 1-(5'-Phosphoribosyl)-5-amino-4-imidazolecarboxamide + Diphosphate <=> 5-Amino-4-imidazolecarboxyamide + 5-Phospho-alpha-D-ribose 1-diphosphate (R04378, EC 2.4.2.7). Catalysed by adenine phosphoribosyltransferase: lhe_0296, lhe_1259.
* Hypoxanthine => IMP. IMP + Diphosphate <=> Hypoxanthine + 5-Phospho-alpha-D-ribose 1-diphosphate (R01132, EC 2.4.2.8). Catalysed by hypoxanthine phosphoribosyltransferase: lhe_0577, lhe_1075.
* Deoxyadenosine => dAMP. ATP + Deoxyadenosine <=> ADP + dAMP (R02089, EC 2.7.1.76). Catalysed by deoxyadenosine kinase: lhe_1905.
* dAMP <=> dADP. ATP + dAMP <=> ADP + dADP (R01547, EC 2.7.4.3). Catalysed by adenylate kinase: lhe_1768.
* Deoxyadenosine => Deoxyinosine. Deoxyadenosine + H2O <=> Deoxyinosine + Ammonia (R02556, EC 3.5.4.4). Catalysed by adenosine deaminase: lhe_0460.
* AMP <=> Adenine. AMP + Diphosphate <=> Adenine + 5-Phospho-alpha-D-ribose 1-diphosphate (R00190, EC 2.4.2.7). Catalysed by adenine phosphoribosyltransferase: lhe_0296, lhe_1259.
* Xanthine => Xanthosine 5'-phosphate. Xanthosine 5'-phosphate + Diphosphate <=> Xanthine + 5-Phospho-alpha-D-ribose 1-diphosphate (R02142, EC 2.4.2.22, 2.4.2.8). Catalysed by hypoxanthine phosphoribosyltransferase: lhe_0577, lhe_1075; xanthine phosphoribosyltransferase: lhe_1835.
* ADP => dADP. dADP + Thioredoxin disulfide + H2O <=> Thioredoxin + ADP (R02017, EC 1.17.4.1). Catalysed by ribonucleoside-diphosphate reductase alpha chain: lhe_0323; ribonucleoside-diphosphate reductase beta chain: lhe_0321.
* P1,P4-Bis(5'-adenosyl)tetraphosphate => ATP. P1,P4-Bis(5'-adenosyl)tetraphosphate + H2O <=> ATP + AMP (R00184, EC 3.6.1.17). Catalysed by bis(5'-nucleosidyl)-tetraphosphatase: lhe_0506.
* ATP => dATP. dATP + Thioredoxin disulfide + H2O <=> ATP + Thioredoxin (R02014, EC 1.17.4.2). Catalysed by ribonucleoside-triphosphate reductase (thioredoxin): rtpR (lhe_0057).
* ATP => dATP. ATP + Formate <=> dATP + CO2 + H2O (R11634, EC 1.1.98.6). Catalysed by ribonucleoside-triphosphate reductase (formate): lhe_0174.
* GMP => IMP. IMP + Ammonia + NADP+ <=> GMP + NADPH + H+ (R01134, EC 1.7.1.7). Catalysed by GMP reductase: lhe_0231.
* Guanine => GMP. GMP + Diphosphate <=> Guanine + 5-Phospho-alpha-D-ribose 1-diphosphate (R01229, EC 2.4.2.22, 2.4.2.8). Catalysed by hypoxanthine phosphoribosyltransferase: lhe_0577, lhe_1075; xanthine phosphoribosyltransferase: lhe_1835.
* GDP => dGDP. dGDP + Thioredoxin disulfide + H2O <=> GDP + Thioredoxin (R02019, EC 1.17.4.1). Catalysed by ribonucleoside-diphosphate reductase alpha chain: lhe_0323; ribonucleoside-diphosphate reductase beta chain: lhe_0321.
* dGTP => dGMP. dGTP + H2O <=> dGMP + Diphosphate (R01855, EC 3.6.1.-). Catalysed by XTP/dITP diphosphohydrolase: lhe_1035, lhe_1654.
* Deoxyguanosine <=> dGMP. ATP + Deoxyguanosine <=> ADP + dGMP (R01967, EC 2.7.1.113). Catalysed by deoxyguanosine kinase: lhe_1906.
* dGMP <=> dGDP. ATP + dGMP <=> ADP + dGDP (R02090, EC 2.7.4.8). Catalysed by guanylate kinase: lhe_0396, lhe_1330.
* N6-Succino-2-amino-2'-deoxyadenylate => dZMP. N6-Succino-2-amino-2'-deoxyadenylate <=> dZMP + Fumarate (R12851, EC 4.3.2.2). Catalysed by adenylosuccinate lyase: purB.
* dZMP => dZDP. dZMP + ATP <=> dZDP + ADP (R12852, EC 2.7.4.8). Catalysed by guanylate kinase: lhe_0396, lhe_1330.
* GTP => Guanosine 3'-diphosphate 5'-triphosphate. ATP + GTP <=> AMP + Guanosine 3'-diphosphate 5'-triphosphate (R00429, EC 2.7.6.5). Catalysed by GTP diphosphokinase / guanosine-3',5'-bis(diphosphate) 3'-diphosphatase: lhe_0935; GTP pyrophosphokinase: lhe_0663.
* Guanosine 3',5'-bis(diphosphate) <=> GDP. Guanosine 3',5'-bis(diphosphate) + H2O <=> GDP + Diphosphate (R00336, EC 3.1.7.2). Catalysed by GTP diphosphokinase / guanosine-3',5'-bis(diphosphate) 3'-diphosphatase: lhe_0935.
* GTP => P1,P4-Bis(5'-guanosyl) tetraphosphate. P1,P4-Bis(5'-guanosyl) tetraphosphate + H2O <=> GTP + GMP (R01232, EC 3.6.1.17). Catalysed by bis(5'-nucleosidyl)-tetraphosphatase: lhe_0506.
* GTP => dGTP. dGTP + Thioredoxin disulfide + H2O <=> GTP + Thioredoxin (R02020, EC 1.17.4.2). Catalysed by ribonucleoside-triphosphate reductase (thioredoxin): rtpR.
* GTP => dGTP. GTP + Formate <=> dGTP + CO2 + H2O (R11633, EC 1.1.98.6). Catalysed by ribonucleoside-triphosphate reductase (formate): lhe_0174.
* ITP => IMP. ITP + H2O <=> IMP + Diphosphate (R00720, EC 3.6.1.66). Catalysed by XTP/dITP diphosphohydrolase: lhe_1035, lhe_1654.
* ADP-ribose => D-Ribose 5-phosphate. ADP-ribose + H2O <=> AMP + D-Ribose 5-phosphate (R01054, EC 3.6.1.13, 3.6.1.-). Catalysed by ADP-ribose diphosphatase: lhe_0836.
* alpha-D-Ribose 1-phosphate <=> D-Ribose 5-phosphate (R01057, EC 5.4.2.2). Catalysed by phosphoglucomutase: lhe_0694.
* P1,P4-Bis(5'-xanthosyl) tetraphosphate => XTP. P1,P4-Bis(5'-xanthosyl) tetraphosphate + H2O <=> XTP + Xanthosine 5'-phosphate (R02805, EC 3.6.1.17). Catalysed by bis(5'-nucleosidyl)-tetraphosphatase: lhe_0506.
* XTP => Xanthosine 5'-phosphate. XTP + H2O <=> Xanthosine 5'-phosphate + Diphosphate (R02720, EC 3.6.1.66). Catalysed by XTP/dITP diphosphohydrolase: lhe_1035, lhe_1654.
* dITP => 2'-Deoxyinosine 5'-phosphate. dITP + H2O <=> 2'-Deoxyinosine 5'-phosphate + Diphosphate (R03531, EC 3.6.1.66). Catalysed by XTP/dITP diphosphohydrolase: lhe_1035, lhe_1654.
* 2',3'-Cyclic AMP => 3'-AMP. 2',3'-Cyclic AMP + H2O <=> 3'-AMP (R03537, EC 3.1.4.16). Catalysed by 2',3'-cyclic-nucleotide 2'-phosphodiesterase / 3'-nucleotidase: lhe_0953.
* 3'-AMP => Adenosine. 3'-AMP + H2O <=> Adenosine + Orthophosphate (R01562, EC 3.1.3.6). Catalysed by 2',3'-cyclic-nucleotide 2'-phosphodiesterase / 3'-nucleotidase: lhe_0953.
* 2',3'-Cyclic GMP => Guanosine 3'-phosphate. 2',3'-Cyclic GMP + H2O <=> Guanosine 3'-phosphate (R05135, EC 3.1.4.16). Catalysed by 2',3'-cyclic-nucleotide 2'-phosphodiesterase / 3'-nucleotidase: lhe_0953.
* Guanosine 3'-phosphate => Guanosine. Guanosine 3'-phosphate + H2O <=> Guanosine + Orthophosphate (R02148, EC 3.1.3.6). Catalysed by 2',3'-cyclic-nucleotide 2'-phosphodiesterase / 3'-nucleotidase: lhe_0953.

This pathway is Purine metabolism - Lactobacillus helveticus CNRZ32.
KEGG pathway lhv00230
Class: Metabolism > Nucleotide metabolism

## Modules complete in this genome
* PRPP biosynthesis, ribose-5P => PRPP (M00005)
